# ORUFI02G31200 targets (part 3 of 5)

Organism: Oryza rufipogon
Source: PlantRegMap
Method: promoter scan with the factor's binding motif, no further support

Genes with the motif in their promoter, continued:
ORUFI05G02880, ORUFI05G02900, ORUFI05G02920, ORUFI05G02940, ORUFI05G02950, ORUFI05G02990, ORUFI05G03010, ORUFI05G03050, ORUFI05G03130, ORUFI05G03190, ORUFI05G03230, ORUFI05G03260, ORUFI05G03270, ORUFI05G03280, ORUFI05G03370, ORUFI05G03400, ORUFI05G03530, ORUFI05G03550, ORUFI05G03640, ORUFI05G03670, ORUFI05G03870, ORUFI05G03910, ORUFI05G03920, ORUFI05G03930, ORUFI05G03940,
ORUFI05G03950, ORUFI05G03970, ORUFI05G04010, ORUFI05G04050, ORUFI05G04060, ORUFI05G04120, ORUFI05G04150, ORUFI05G04160, ORUFI05G04200, ORUFI05G04210, ORUFI05G04250, ORUFI05G04270, ORUFI05G04290, ORUFI05G04310, ORUFI05G04360, ORUFI05G04400, ORUFI05G04450, ORUFI05G04490, ORUFI05G04530, ORUFI05G04540, ORUFI05G04580, ORUFI05G04600, ORUFI05G04630, ORUFI05G04740, ORUFI05G04770,
ORUFI05G04780, ORUFI05G04850, ORUFI05G04860, ORUFI05G04880, ORUFI05G04900, ORUFI05G04960, ORUFI05G04990, ORUFI05G05020, ORUFI05G05050, ORUFI05G05100, ORUFI05G05110, ORUFI05G05120, ORUFI05G05130, ORUFI05G05190, ORUFI05G05210, ORUFI05G05250, ORUFI05G05390, ORUFI05G05480, ORUFI05G05490, ORUFI05G05530, ORUFI05G05540, ORUFI05G05550, ORUFI05G05560, ORUFI05G05600, ORUFI05G05680,
ORUFI05G05740, ORUFI05G05840, ORUFI05G05890, ORUFI05G05910, ORUFI05G05930, ORUFI05G06060, ORUFI05G06080, ORUFI05G06090, ORUFI05G06130, ORUFI05G06170, ORUFI05G06240, ORUFI05G06250, ORUFI05G06260, ORUFI05G06440, ORUFI05G06500, ORUFI05G06550, ORUFI05G06570, ORUFI05G06640, ORUFI05G06650, ORUFI05G06680, ORUFI05G06880, ORUFI05G07040, ORUFI05G07060, ORUFI05G07070, ORUFI05G07160,
ORUFI05G07180, ORUFI05G07210, ORUFI05G07220, ORUFI05G07230, ORUFI05G07260, ORUFI05G07280, ORUFI05G07290, ORUFI05G07320, ORUFI05G07440, ORUFI05G07450, ORUFI05G07480, ORUFI05G07510, ORUFI05G07560, ORUFI05G07610, ORUFI05G07640, ORUFI05G07670, ORUFI05G07680, ORUFI05G07750, ORUFI05G07840, ORUFI05G07880, ORUFI05G08110, ORUFI05G08190, ORUFI05G08270, ORUFI05G08360, ORUFI05G08370,
ORUFI05G08400, ORUFI05G08470, ORUFI05G08520, ORUFI05G08620, ORUFI05G08730, ORUFI05G08790, ORUFI05G08800, ORUFI05G08860, ORUFI05G08900, ORUFI05G08960, ORUFI05G09000, ORUFI05G09020, ORUFI05G09050, ORUFI05G09110, ORUFI05G09120, ORUFI05G09130, ORUFI05G09200, ORUFI05G09230, ORUFI05G09300, ORUFI05G09360, ORUFI05G09410, ORUFI05G09420, ORUFI05G09460, ORUFI05G09500, ORUFI05G09510,
ORUFI05G09530, ORUFI05G09550, ORUFI05G09590, ORUFI05G09610, ORUFI05G09640, ORUFI05G09650, ORUFI05G09680, ORUFI05G09800, ORUFI05G09810, ORUFI05G09820, ORUFI05G09850, ORUFI05G09910, ORUFI05G09940, ORUFI05G10160, ORUFI05G10220, ORUFI05G10250, ORUFI05G10340, ORUFI05G10370, ORUFI05G10400, ORUFI05G10410, ORUFI05G10420, ORUFI05G10490, ORUFI05G10510, ORUFI05G10620, ORUFI05G10630,
ORUFI05G10640, ORUFI05G10650, ORUFI05G10670, ORUFI05G10780, ORUFI05G10790, ORUFI05G10810, ORUFI05G11000, ORUFI05G11100, ORUFI05G11120, ORUFI05G11170, ORUFI05G11270, ORUFI05G11310, ORUFI05G11340, ORUFI05G11380, ORUFI05G11400, ORUFI05G11470, ORUFI05G11490, ORUFI05G11530, ORUFI05G11580, ORUFI05G11590, ORUFI05G11650, ORUFI05G11750, ORUFI05G11790, ORUFI05G11800, ORUFI05G11940,
ORUFI05G11990, ORUFI05G12040, ORUFI05G12060, ORUFI05G12070, ORUFI05G12130, ORUFI05G12160, ORUFI05G12240, ORUFI05G12260, ORUFI05G12300, ORUFI05G12310, ORUFI05G12390, ORUFI05G12440, ORUFI05G12450, ORUFI05G12550, ORUFI05G12790, ORUFI05G13080, ORUFI05G13170, ORUFI05G13330, ORUFI05G13350, ORUFI05G13360, ORUFI05G13370, ORUFI05G13400, ORUFI05G13450, ORUFI05G13480, ORUFI05G13520,
ORUFI05G13650, ORUFI05G13730, ORUFI05G13840, ORUFI05G13890, ORUFI05G13900, ORUFI05G13930, ORUFI05G13990, ORUFI05G14000, ORUFI05G14020, ORUFI05G14060, ORUFI05G14310, ORUFI05G14350, ORUFI05G14360, ORUFI05G14420, ORUFI05G14480, ORUFI05G14520, ORUFI05G14540, ORUFI05G14590, ORUFI05G14600, ORUFI05G14730, ORUFI05G14770, ORUFI05G14780, ORUFI05G14860, ORUFI05G14880, ORUFI05G14890,
ORUFI05G14980, ORUFI05G15090, ORUFI05G15140, ORUFI05G15150, ORUFI05G15160, ORUFI05G15190, ORUFI05G15200, ORUFI05G15250, ORUFI05G15270, ORUFI05G15310, ORUFI05G15360, ORUFI05G15370, ORUFI05G15380, ORUFI05G15420, ORUFI05G15510, ORUFI05G15560, ORUFI05G15570, ORUFI05G15690, ORUFI05G15750, ORUFI05G15840, ORUFI05G15850, ORUFI05G15860, ORUFI05G15870, ORUFI05G15880, ORUFI05G15950,
ORUFI05G16090, ORUFI05G16160, ORUFI05G16190, ORUFI05G16210, ORUFI05G16250, ORUFI05G16270, ORUFI05G16380, ORUFI05G16400, ORUFI05G16460, ORUFI05G16470, ORUFI05G16490, ORUFI05G16510, ORUFI05G16570, ORUFI05G16580, ORUFI05G16610, ORUFI05G16620, ORUFI05G16710, ORUFI05G16760, ORUFI05G16780, ORUFI05G16840, ORUFI05G16920, ORUFI05G16950, ORUFI05G16980, ORUFI05G17040, ORUFI05G17070,
ORUFI05G17110, ORUFI05G17120, ORUFI05G17180, ORUFI05G17200, ORUFI05G17270, ORUFI05G17280, ORUFI05G17290, ORUFI05G17380, ORUFI05G17390, ORUFI05G17410, ORUFI05G17420, ORUFI05G17430, ORUFI05G17480, ORUFI05G17490, ORUFI05G17630, ORUFI05G17710, ORUFI05G17720, ORUFI05G17730, ORUFI05G17930, ORUFI05G17980, ORUFI05G17990, ORUFI05G18010, ORUFI05G18030, ORUFI05G18040, ORUFI05G18070,
ORUFI05G18080, ORUFI05G18130, ORUFI05G18160, ORUFI05G18170, ORUFI05G18210, ORUFI05G18220, ORUFI05G18230, ORUFI05G18240, ORUFI05G18320, ORUFI05G18380, ORUFI05G18390, ORUFI05G18520, ORUFI05G18570, ORUFI05G18590, ORUFI05G18750, ORUFI05G18990, ORUFI05G19030, ORUFI05G19060, ORUFI05G19090, ORUFI05G19100, ORUFI05G19230, ORUFI05G19390, ORUFI05G19430, ORUFI05G19590, ORUFI05G19740,
ORUFI05G19860, ORUFI05G19880, ORUFI05G19920, ORUFI05G19930, ORUFI05G20000, ORUFI05G20010, ORUFI05G20060, ORUFI05G20130, ORUFI05G20200, ORUFI05G20230, ORUFI05G20240, ORUFI05G20330, ORUFI05G20340, ORUFI05G20370, ORUFI05G20440, ORUFI05G20470, ORUFI05G20480, ORUFI05G20510, ORUFI05G20620, ORUFI05G20650, ORUFI05G20700, ORUFI05G20720, ORUFI05G20780, ORUFI05G20940, ORUFI05G20950,
ORUFI05G21010, ORUFI05G21120, ORUFI05G21210, ORUFI05G21280, ORUFI05G21290, ORUFI05G21300, ORUFI05G21360, ORUFI05G21370, ORUFI05G21440, ORUFI05G21450, ORUFI05G21550, ORUFI05G21560, ORUFI05G21700, ORUFI05G21730, ORUFI05G21740, ORUFI05G21750, ORUFI05G21760, ORUFI05G21840, ORUFI05G21880, ORUFI05G21920, ORUFI05G21940, ORUFI05G22000, ORUFI05G22010, ORUFI05G22330, ORUFI05G22340,
ORUFI05G22390, ORUFI05G22400, ORUFI05G22410, ORUFI05G22430, ORUFI05G22460, ORUFI05G22470, ORUFI05G22530, ORUFI05G22570, ORUFI05G22630, ORUFI05G22660, ORUFI05G22670, ORUFI05G22690, ORUFI05G22940, ORUFI05G22980, ORUFI05G23020, ORUFI05G23030, ORUFI05G23040, ORUFI05G23060, ORUFI05G23070, ORUFI05G23080, ORUFI05G23170, ORUFI05G23390, ORUFI05G23410, ORUFI05G23470, ORUFI05G23500,
ORUFI05G23540, ORUFI05G23570, ORUFI05G23650, ORUFI05G23710, ORUFI05G23750, ORUFI05G23830, ORUFI05G24120, ORUFI05G24200, ORUFI05G24290, ORUFI05G24380, ORUFI05G24400, ORUFI05G24470, ORUFI05G24570, ORUFI05G24580, ORUFI05G24740, ORUFI05G24800, ORUFI05G24810, ORUFI05G24830, ORUFI05G24890, ORUFI05G24900, ORUFI05G24910, ORUFI05G25020, ORUFI05G25030, ORUFI05G25050, ORUFI05G25060,
ORUFI05G25090, ORUFI05G25100, ORUFI05G25120, ORUFI05G25310, ORUFI05G25380, ORUFI05G25390, ORUFI05G25420, ORUFI05G25470, ORUFI05G25490, ORUFI05G25510, ORUFI05G25560, ORUFI05G25570, ORUFI05G25650, ORUFI05G25710, ORUFI05G25750, ORUFI05G25800, ORUFI05G25810, ORUFI05G25880, ORUFI05G25930, ORUFI05G25980, ORUFI05G26040, ORUFI05G26050, ORUFI05G26060, ORUFI05G26080, ORUFI05G26110,
ORUFI05G26140, ORUFI05G26150, ORUFI05G26220, ORUFI05G26230, ORUFI05G26250, ORUFI05G26260, ORUFI05G26350, ORUFI05G26380, ORUFI05G26450, ORUFI05G26520, ORUFI05G26540, ORUFI05G26600, ORUFI05G26670, ORUFI05G26700, ORUFI05G26720, ORUFI05G26790, ORUFI05G26810, ORUFI05G26870, ORUFI05G26900, ORUFI05G26930, ORUFI05G26940, ORUFI05G26990, ORUFI05G27000, ORUFI05G27040, ORUFI05G27110,
ORUFI05G27120, ORUFI05G27240, ORUFI05G27290, ORUFI05G27350, ORUFI05G27390, ORUFI05G27400, ORUFI05G27420, ORUFI05G27460, ORUFI05G27470, ORUFI05G27510, ORUFI05G27550, ORUFI05G27570, ORUFI05G27690, ORUFI05G27720, ORUFI05G27750, ORUFI05G27760, ORUFI05G27810, ORUFI05G27850, ORUFI05G27970, ORUFI05G28040, ORUFI05G28130, ORUFI05G28140, ORUFI05G28200, ORUFI05G28220, ORUFI05G28230,
ORUFI05G28320, ORUFI05G28390, ORUFI05G28400, ORUFI05G28480, ORUFI05G28500, ORUFI05G28510, ORUFI05G28610, ORUFI05G28620, ORUFI05G28630, ORUFI05G28690, ORUFI05G28780, ORUFI05G28800, ORUFI05G28850, ORUFI05G28860, ORUFI05G28930, ORUFI05G29000, ORUFI05G29010, ORUFI05G29030, ORUFI05G29070, ORUFI05G29160, ORUFI05G29170, ORUFI05G29190, ORUFI05G29200, ORUFI05G29220, ORUFI05G29390,
ORUFI05G29440, ORUFI05G29500, ORUFI05G29510, ORUFI05G29520, ORUFI05G29570, ORUFI05G29580, ORUFI05G29600, ORUFI05G29660, ORUFI05G29700, ORUFI05G29780, ORUFI05G29820, ORUFI05G29840, ORUFI05G29860, ORUFI05G29870, ORUFI05G29900, ORUFI05G29910, ORUFI05G29960, ORUFI05G30010, ORUFI05G30070, ORUFI05G30080, ORUFI05G30110, ORUFI05G30140, ORUFI05G30210, ORUFI05G30260, ORUFI05G30310,
ORUFI06G00030, ORUFI06G00040, ORUFI06G00050, ORUFI06G00080, ORUFI06G00120, ORUFI06G00130, ORUFI06G00140, ORUFI06G00170, ORUFI06G00220, ORUFI06G00270, ORUFI06G00300, ORUFI06G00340, ORUFI06G00360, ORUFI06G00370, ORUFI06G00380, ORUFI06G00450, ORUFI06G00550, ORUFI06G00570, ORUFI06G00580, ORUFI06G00600, ORUFI06G00700, ORUFI06G00740, ORUFI06G00850, ORUFI06G00870, ORUFI06G00940,
ORUFI06G00960, ORUFI06G01040, ORUFI06G01100, ORUFI06G01170, ORUFI06G01350, ORUFI06G01370, ORUFI06G01390, ORUFI06G01410, ORUFI06G01470, ORUFI06G01520, ORUFI06G01540, ORUFI06G01550, ORUFI06G01620, ORUFI06G01630, ORUFI06G01650, ORUFI06G01700, ORUFI06G01730, ORUFI06G01800, ORUFI06G01870, ORUFI06G01910, ORUFI06G01930, ORUFI06G02090, ORUFI06G02100, ORUFI06G02190, ORUFI06G02210,
ORUFI06G02250, ORUFI06G02310, ORUFI06G02400, ORUFI06G02470, ORUFI06G02520, ORUFI06G02530, ORUFI06G02560, ORUFI06G02580, ORUFI06G02610, ORUFI06G02620, ORUFI06G02650, ORUFI06G02670, ORUFI06G02720, ORUFI06G02740, ORUFI06G02780, ORUFI06G02790, ORUFI06G02820, ORUFI06G02860, ORUFI06G02870, ORUFI06G02880, ORUFI06G02940, ORUFI06G03100, ORUFI06G03110, ORUFI06G03130, ORUFI06G03140,
ORUFI06G03160, ORUFI06G03220, ORUFI06G03230, ORUFI06G03250, ORUFI06G03400, ORUFI06G03420, ORUFI06G03430, ORUFI06G03450, ORUFI06G03460, ORUFI06G03500, ORUFI06G03560, ORUFI06G03580, ORUFI06G03600, ORUFI06G03610, ORUFI06G03640, ORUFI06G03680, ORUFI06G03910, ORUFI06G03960, ORUFI06G03990, ORUFI06G04000, ORUFI06G04020, ORUFI06G04030, ORUFI06G04050, ORUFI06G04100, ORUFI06G04130,
ORUFI06G04150, ORUFI06G04190, ORUFI06G04200, ORUFI06G04290, ORUFI06G04310, ORUFI06G04330, ORUFI06G04420, ORUFI06G04460, ORUFI06G04510, ORUFI06G04540, ORUFI06G04610, ORUFI06G04630, ORUFI06G04700, ORUFI06G04710, ORUFI06G04730, ORUFI06G04760, ORUFI06G04800, ORUFI06G04820, ORUFI06G04850, ORUFI06G04890, ORUFI06G04910, ORUFI06G04960, ORUFI06G05110, ORUFI06G05140, ORUFI06G05190,
ORUFI06G05200, ORUFI06G05240, ORUFI06G05260, ORUFI06G05280, ORUFI06G05310, ORUFI06G05320, ORUFI06G05340, ORUFI06G05360, ORUFI06G05450, ORUFI06G05460, ORUFI06G05590, ORUFI06G05600, ORUFI06G05680, ORUFI06G05720, ORUFI06G05770, ORUFI06G05840, ORUFI06G05950, ORUFI06G06010, ORUFI06G06050, ORUFI06G06080, ORUFI06G06170, ORUFI06G06180, ORUFI06G06190, ORUFI06G06220, ORUFI06G06230,
ORUFI06G06280, ORUFI06G06300, ORUFI06G06320, ORUFI06G06330, ORUFI06G06340, ORUFI06G06380, ORUFI06G06410, ORUFI06G06460, ORUFI06G06470, ORUFI06G06530, ORUFI06G06560, ORUFI06G06580, ORUFI06G06640, ORUFI06G06690, ORUFI06G06710, ORUFI06G06850, ORUFI06G06870, ORUFI06G06880, ORUFI06G06920, ORUFI06G06950, ORUFI06G07040, ORUFI06G07080, ORUFI06G07100, ORUFI06G07230, ORUFI06G07510,
ORUFI06G07570, ORUFI06G07630, ORUFI06G07680, ORUFI06G07720, ORUFI06G07800, ORUFI06G07870, ORUFI06G07930, ORUFI06G08000, ORUFI06G08060, ORUFI06G08130, ORUFI06G08190, ORUFI06G08200, ORUFI06G08240, ORUFI06G08280, ORUFI06G08330, ORUFI06G08340, ORUFI06G08350, ORUFI06G08360, ORUFI06G08370, ORUFI06G08400, ORUFI06G08440, ORUFI06G08490, ORUFI06G08640, ORUFI06G08650, ORUFI06G08670,
ORUFI06G08680, ORUFI06G08720, ORUFI06G08750, ORUFI06G08800, ORUFI06G08890, ORUFI06G08900, ORUFI06G08940, ORUFI06G08950, ORUFI06G09070, ORUFI06G09090, ORUFI06G09130, ORUFI06G09220, ORUFI06G09300, ORUFI06G09340, ORUFI06G09410, ORUFI06G09560, ORUFI06G09610, ORUFI06G09620, ORUFI06G09780, ORUFI06G09850, ORUFI06G09890, ORUFI06G09940, ORUFI06G09970, ORUFI06G10050, ORUFI06G10170,
ORUFI06G10280, ORUFI06G10370, ORUFI06G10380, ORUFI06G10420, ORUFI06G10450, ORUFI06G10470, ORUFI06G10500, ORUFI06G10560, ORUFI06G10600, ORUFI06G10710, ORUFI06G10720, ORUFI06G10790, ORUFI06G10810, ORUFI06G10820, ORUFI06G10850, ORUFI06G10870, ORUFI06G10940, ORUFI06G10990, ORUFI06G11060, ORUFI06G11080, ORUFI06G11100, ORUFI06G11130, ORUFI06G11150, ORUFI06G11200, ORUFI06G11350,
ORUFI06G11420, ORUFI06G11440, ORUFI06G11460, ORUFI06G11600, ORUFI06G11650, ORUFI06G11740, ORUFI06G11800, ORUFI06G11820, ORUFI06G11940, ORUFI06G11950, ORUFI06G11960, ORUFI06G12030, ORUFI06G12160, ORUFI06G12290, ORUFI06G12330, ORUFI06G12430, ORUFI06G12480, ORUFI06G12500, ORUFI06G12530, ORUFI06G12590, ORUFI06G12620, ORUFI06G12650, ORUFI06G12710, ORUFI06G12870, ORUFI06G12880,
ORUFI06G12910, ORUFI06G12930, ORUFI06G12980, ORUFI06G13010, ORUFI06G13080, ORUFI06G13110, ORUFI06G13130, ORUFI06G13200, ORUFI06G13210, ORUFI06G13250, ORUFI06G13330, ORUFI06G13380, ORUFI06G13400, ORUFI06G13420, ORUFI06G13490, ORUFI06G13590, ORUFI06G13640, ORUFI06G13720, ORUFI06G13730, ORUFI06G13800, ORUFI06G13820, ORUFI06G13870, ORUFI06G13940, ORUFI06G13990, ORUFI06G14000,
ORUFI06G14020, ORUFI06G14070, ORUFI06G14090, ORUFI06G14140, ORUFI06G14160, ORUFI06G14210, ORUFI06G14250, ORUFI06G14270, ORUFI06G14280, ORUFI06G14320, ORUFI06G14410, ORUFI06G14430, ORUFI06G14440, ORUFI06G14500, ORUFI06G14660, ORUFI06G14770, ORUFI06G14790, ORUFI06G14810, ORUFI06G14830, ORUFI06G14940, ORUFI06G14950, ORUFI06G15070, ORUFI06G15130, ORUFI06G15180, ORUFI06G15200,
ORUFI06G15300, ORUFI06G15350, ORUFI06G15360, ORUFI06G15380, ORUFI06G15460, ORUFI06G15620, ORUFI06G15660, ORUFI06G15770, ORUFI06G15800, ORUFI06G15840, ORUFI06G15860, ORUFI06G15980, ORUFI06G16130, ORUFI06G16170, ORUFI06G16180, ORUFI06G16210, ORUFI06G16250, ORUFI06G16300, ORUFI06G16420, ORUFI06G16430, ORUFI06G16520, ORUFI06G16560, ORUFI06G16660, ORUFI06G16670, ORUFI06G16690,
ORUFI06G16700, ORUFI06G16900, ORUFI06G17030, ORUFI06G17040, ORUFI06G17060, ORUFI06G17070, ORUFI06G17080, ORUFI06G17130, ORUFI06G17140, ORUFI06G17210, ORUFI06G17280, ORUFI06G17500, ORUFI06G17510, ORUFI06G17680, ORUFI06G17730, ORUFI06G17770, ORUFI06G17780, ORUFI06G17860, ORUFI06G17880, ORUFI06G18050, ORUFI06G18070, ORUFI06G18080, ORUFI06G18120, ORUFI06G18250, ORUFI06G18290,
ORUFI06G18400, ORUFI06G18470, ORUFI06G18600, ORUFI06G18640, ORUFI06G18690, ORUFI06G18730, ORUFI06G18840, ORUFI06G18930, ORUFI06G18940, ORUFI06G18970, ORUFI06G18990, ORUFI06G19010, ORUFI06G19070, ORUFI06G19110, ORUFI06G19120, ORUFI06G19300, ORUFI06G19330, ORUFI06G19390, ORUFI06G19420, ORUFI06G19460, ORUFI06G19510, ORUFI06G19540, ORUFI06G19560, ORUFI06G19580, ORUFI06G19640,
ORUFI06G19730, ORUFI06G19800, ORUFI06G19820, ORUFI06G19840, ORUFI06G19860, ORUFI06G19870, ORUFI06G19910, ORUFI06G19950, ORUFI06G20020, ORUFI06G20040, ORUFI06G20050, ORUFI06G20100, ORUFI06G20140, ORUFI06G20150, ORUFI06G20180, ORUFI06G20240, ORUFI06G20250, ORUFI06G20410, ORUFI06G20440, ORUFI06G20450, ORUFI06G20460, ORUFI06G20540, ORUFI06G20600, ORUFI06G20650, ORUFI06G20660,
ORUFI06G20760, ORUFI06G20850, ORUFI06G20880, ORUFI06G20890, ORUFI06G20980, ORUFI06G21010, ORUFI06G21060, ORUFI06G21100, ORUFI06G21110, ORUFI06G21170, ORUFI06G21260, ORUFI06G21280, ORUFI06G21310, ORUFI06G21320, ORUFI06G21380, ORUFI06G21510, ORUFI06G21530, ORUFI06G21680, ORUFI06G21700, ORUFI06G21820, ORUFI06G21830, ORUFI06G21880, ORUFI06G21890, ORUFI06G21930, ORUFI06G21970,
ORUFI06G21980, ORUFI06G22000, ORUFI06G22030, ORUFI06G22050, ORUFI06G22060, ORUFI06G22090, ORUFI06G22100, ORUFI06G22120, ORUFI06G22200, ORUFI06G22270, ORUFI06G22280, ORUFI06G22320, ORUFI06G22330, ORUFI06G22370, ORUFI06G22440, ORUFI06G22480, ORUFI06G22490, ORUFI06G22570, ORUFI06G22590, ORUFI06G22620, ORUFI06G22650, ORUFI06G22660, ORUFI06G22730, ORUFI06G22740, ORUFI06G22860,
ORUFI06G22920, ORUFI06G22960, ORUFI06G23040, ORUFI06G23080, ORUFI06G23160, ORUFI06G23180, ORUFI06G23190, ORUFI06G23210, ORUFI06G23240, ORUFI06G23250, ORUFI06G23300, ORUFI06G23320, ORUFI06G23380, ORUFI06G23390, ORUFI06G23420, ORUFI06G23450, ORUFI06G23480, ORUFI06G23510, ORUFI06G23570, ORUFI06G23610, ORUFI06G23640, ORUFI06G23700, ORUFI06G23740, ORUFI06G23850, ORUFI06G23860,
ORUFI06G23970, ORUFI06G24010, ORUFI06G24070, ORUFI06G24100, ORUFI06G24120, ORUFI06G24130, ORUFI06G24170, ORUFI06G24230, ORUFI06G24320, ORUFI06G24400, ORUFI06G24590, ORUFI06G24600, ORUFI06G24620, ORUFI06G24660, ORUFI06G24680, ORUFI06G24690, ORUFI06G24700, ORUFI06G24730, ORUFI06G24770, ORUFI06G24840, ORUFI06G25020, ORUFI06G25030, ORUFI06G25240, ORUFI06G25290, ORUFI06G25320,
ORUFI06G25330, ORUFI06G25370, ORUFI06G25400, ORUFI06G25460, ORUFI06G25560, ORUFI06G25570, ORUFI06G25700, ORUFI06G25770, ORUFI06G26080, ORUFI06G26100, ORUFI06G26110, ORUFI06G26120, ORUFI06G26130, ORUFI06G26320, ORUFI06G26330, ORUFI06G26420, ORUFI06G26520, ORUFI06G26560, ORUFI06G26570, ORUFI06G26670, ORUFI06G26770, ORUFI06G26910, ORUFI06G26930, ORUFI06G26940, ORUFI06G26950,
ORUFI06G27000, ORUFI06G27040, ORUFI06G27120, ORUFI06G27160, ORUFI06G27210, ORUFI06G27240, ORUFI06G27300, ORUFI06G27330, ORUFI06G27390, ORUFI06G27410, ORUFI06G27430, ORUFI06G27480, ORUFI06G27510, ORUFI06G27580, ORUFI06G27600, ORUFI06G27630, ORUFI06G27690, ORUFI06G27890, ORUFI06G27900, ORUFI06G28010, ORUFI06G28020, ORUFI06G28090, ORUFI06G28230, ORUFI06G28260, ORUFI06G28270,
ORUFI06G28310, ORUFI06G28330, ORUFI06G28340, ORUFI06G28410, ORUFI06G28490, ORUFI06G28530, ORUFI06G28620, ORUFI06G28630, ORUFI06G28670, ORUFI06G28680, ORUFI06G28690, ORUFI06G28740, ORUFI06G28750, ORUFI06G28780, ORUFI06G28810, ORUFI06G28850, ORUFI06G28950, ORUFI06G29000, ORUFI06G29010, ORUFI06G29060, ORUFI06G29090, ORUFI06G29160, ORUFI06G29220, ORUFI06G29260, ORUFI06G29280,
ORUFI06G29300, ORUFI06G29350, ORUFI06G29360, ORUFI06G29380, ORUFI06G29390, ORUFI06G29530, ORUFI06G29540, ORUFI06G29560, ORUFI06G29620, ORUFI06G29650, ORUFI06G29700, ORUFI06G29740, ORUFI06G29760, ORUFI06G29810, ORUFI06G29900, ORUFI06G29920, ORUFI06G29940, ORUFI06G29950, ORUFI06G29960, ORUFI06G30050, ORUFI06G30070, ORUFI06G30080, ORUFI06G30090, ORUFI06G30100, ORUFI06G30150,
ORUFI06G30170, ORUFI06G30190, ORUFI06G30210, ORUFI06G30250, ORUFI06G30270, ORUFI07G00040, ORUFI07G00060, ORUFI07G00080, ORUFI07G00130, ORUFI07G00150, ORUFI07G00160, ORUFI07G00240, ORUFI07G00250, ORUFI07G00260, ORUFI07G00410, ORUFI07G00440, ORUFI07G00620, ORUFI07G00650, ORUFI07G00670, ORUFI07G00690, ORUFI07G00720, ORUFI07G00750, ORUFI07G00760, ORUFI07G00890, ORUFI07G00910,
ORUFI07G00920, ORUFI07G00940, ORUFI07G00980, ORUFI07G01050, ORUFI07G01120, ORUFI07G01190, ORUFI07G01210, ORUFI07G01220, ORUFI07G01250, ORUFI07G01270, ORUFI07G01280, ORUFI07G01300, ORUFI07G01390, ORUFI07G01430, ORUFI07G01480, ORUFI07G01490, ORUFI07G01500, ORUFI07G01550, ORUFI07G01560, ORUFI07G01570, ORUFI07G01590, ORUFI07G01630, ORUFI07G01660, ORUFI07G01680, ORUFI07G01740,
ORUFI07G01870, ORUFI07G01990, ORUFI07G02030, ORUFI07G02040, ORUFI07G02060, ORUFI07G02070, ORUFI07G02090, ORUFI07G02160, ORUFI07G02200, ORUFI07G02260, ORUFI07G02300, ORUFI07G02430, ORUFI07G02440, ORUFI07G02540, ORUFI07G02570, ORUFI07G02580, ORUFI07G02640, ORUFI07G02690, ORUFI07G02760, ORUFI07G02870, ORUFI07G02880, ORUFI07G03020, ORUFI07G03090, ORUFI07G03170, ORUFI07G03340,
ORUFI07G03350, ORUFI07G03390, ORUFI07G03430, ORUFI07G03460, ORUFI07G03520, ORUFI07G03530, ORUFI07G03560, ORUFI07G03580, ORUFI07G03620, ORUFI07G03660, ORUFI07G03700, ORUFI07G03710, ORUFI07G03730, ORUFI07G03790, ORUFI07G03830, ORUFI07G03930, ORUFI07G04010, ORUFI07G04020, ORUFI07G04030, ORUFI07G04050, ORUFI07G04070, ORUFI07G04240, ORUFI07G04290, ORUFI07G04320, ORUFI07G04340,
ORUFI07G04410, ORUFI07G04440, ORUFI07G04470, ORUFI07G04480, ORUFI07G04530, ORUFI07G04550, ORUFI07G04560, ORUFI07G04610, ORUFI07G04620, ORUFI07G04640, ORUFI07G04650, ORUFI07G04700, ORUFI07G04760, ORUFI07G04770, ORUFI07G04830, ORUFI07G04860, ORUFI07G04890, ORUFI07G05000, ORUFI07G05040, ORUFI07G05150, ORUFI07G05160, ORUFI07G05280, ORUFI07G05390, ORUFI07G05420, ORUFI07G05440,
ORUFI07G05560, ORUFI07G05600, ORUFI07G05630, ORUFI07G05670, ORUFI07G05770, ORUFI07G05930, ORUFI07G05970, ORUFI07G06010, ORUFI07G06040, ORUFI07G06130, ORUFI07G06170, ORUFI07G06180, ORUFI07G06200, ORUFI07G06290, ORUFI07G06320, ORUFI07G06340, ORUFI07G06370, ORUFI07G06400, ORUFI07G06410, ORUFI07G06560, ORUFI07G06600, ORUFI07G06630, ORUFI07G06660, ORUFI07G06670, ORUFI07G06710,
ORUFI07G07000, ORUFI07G07070, ORUFI07G07110, ORUFI07G07130, ORUFI07G07140, ORUFI07G07150, ORUFI07G07220, ORUFI07G07240, ORUFI07G07290, ORUFI07G07320, ORUFI07G07410, ORUFI07G07440, ORUFI07G07520, ORUFI07G07530, ORUFI07G07590, ORUFI07G07690, ORUFI07G07720, ORUFI07G07790, ORUFI07G07810, ORUFI07G07830, ORUFI07G07880, ORUFI07G07950, ORUFI07G08000, ORUFI07G08100, ORUFI07G08170,
ORUFI07G08180, ORUFI07G08380, ORUFI07G08420, ORUFI07G08500, ORUFI07G08590, ORUFI07G08690, ORUFI07G08740, ORUFI07G08870, ORUFI07G08890, ORUFI07G08900, ORUFI07G08990, ORUFI07G09000, ORUFI07G09080, ORUFI07G09100, ORUFI07G09130, ORUFI07G09150, ORUFI07G09190, ORUFI07G09300, ORUFI07G09370, ORUFI07G09390, ORUFI07G09730, ORUFI07G09790, ORUFI07G09940, ORUFI07G09950, ORUFI07G10100,
ORUFI07G10110, ORUFI07G10280, ORUFI07G10360, ORUFI07G10410, ORUFI07G10440, ORUFI07G10710, ORUFI07G10750, ORUFI07G10780, ORUFI07G11000, ORUFI07G11070, ORUFI07G11120, ORUFI07G11130, ORUFI07G11200, ORUFI07G11260, ORUFI07G11280, ORUFI07G11360, ORUFI07G11380, ORUFI07G11460, ORUFI07G11490, ORUFI07G11520, ORUFI07G11590, ORUFI07G11650, ORUFI07G11770, ORUFI07G11780, ORUFI07G11840,
ORUFI07G11910, ORUFI07G11970, ORUFI07G11980, ORUFI07G12030, ORUFI07G12090, ORUFI07G12100, ORUFI07G12180, ORUFI07G12230, ORUFI07G12270, ORUFI07G12290, ORUFI07G12300, ORUFI07G12330, ORUFI07G12350, ORUFI07G12400, ORUFI07G12450, ORUFI07G12460, ORUFI07G12530, ORUFI07G12540, ORUFI07G12620, ORUFI07G12730, ORUFI07G12860, ORUFI07G12870, ORUFI07G12950, ORUFI07G12990, ORUFI07G13020,
ORUFI07G13080, ORUFI07G13110, ORUFI07G13240, ORUFI07G13360, ORUFI07G13390, ORUFI07G13400, ORUFI07G13460, ORUFI07G13470, ORUFI07G13480, ORUFI07G13510, ORUFI07G13550, ORUFI07G13600, ORUFI07G13620, ORUFI07G13640, ORUFI07G13780, ORUFI07G13860, ORUFI07G13890, ORUFI07G13900, ORUFI07G13920, ORUFI07G13930, ORUFI07G14020, ORUFI07G14050, ORUFI07G14060, ORUFI07G14080, ORUFI07G14110,
ORUFI07G14170, ORUFI07G14180, ORUFI07G14220, ORUFI07G14330, ORUFI07G14360, ORUFI07G14370, ORUFI07G14390, ORUFI07G14420, ORUFI07G14460, ORUFI07G14520, ORUFI07G14540, ORUFI07G14560, ORUFI07G14580, ORUFI07G14660, ORUFI07G14670, ORUFI07G14700, ORUFI07G14890, ORUFI07G15000, ORUFI07G15040, ORUFI07G15090, ORUFI07G15120, ORUFI07G15140, ORUFI07G15180, ORUFI07G15230, ORUFI07G15310,
ORUFI07G15370, ORUFI07G15380, ORUFI07G15470, ORUFI07G15480, ORUFI07G15490, ORUFI07G15550, ORUFI07G15610, ORUFI07G15620, ORUFI07G15630, ORUFI07G15650, ORUFI07G15660, ORUFI07G15670, ORUFI07G15680, ORUFI07G15840, ORUFI07G15880, ORUFI07G16000, ORUFI07G16160, ORUFI07G16190, ORUFI07G16240, ORUFI07G16250, ORUFI07G16260, ORUFI07G16290, ORUFI07G16330, ORUFI07G16400, ORUFI07G16650,
ORUFI07G16740, ORUFI07G16750, ORUFI07G16760, ORUFI07G16790, ORUFI07G16810, ORUFI07G16910, ORUFI07G16950, ORUFI07G17000, ORUFI07G17080, ORUFI07G17130, ORUFI07G17140, ORUFI07G17180, ORUFI07G17190, ORUFI07G17400, ORUFI07G17550, ORUFI07G17560, ORUFI07G17700, ORUFI07G17710, ORUFI07G17750, ORUFI07G17760, ORUFI07G17790, ORUFI07G17820, ORUFI07G17960, ORUFI07G17990, ORUFI07G18080,
ORUFI07G18140, ORUFI07G18160, ORUFI07G18290, ORUFI07G18340, ORUFI07G18430, ORUFI07G18580, ORUFI07G18650, ORUFI07G18660, ORUFI07G18670, ORUFI07G18680, ORUFI07G18840, ORUFI07G18890, ORUFI07G18900, ORUFI07G19070, ORUFI07G19180, ORUFI07G19190, ORUFI07G19220, ORUFI07G19260, ORUFI07G19290, ORUFI07G19400, ORUFI07G19560, ORUFI07G19600, ORUFI07G19610, ORUFI07G19680, ORUFI07G19760,
ORUFI07G19810, ORUFI07G19890, ORUFI07G19930, ORUFI07G19950, ORUFI07G20020, ORUFI07G20080, ORUFI07G20110, ORUFI07G20120, ORUFI07G20230, ORUFI07G20370, ORUFI07G20490, ORUFI07G20560, ORUFI07G20570, ORUFI07G20610, ORUFI07G20720, ORUFI07G20890, ORUFI07G20920, ORUFI07G21020, ORUFI07G21070, ORUFI07G21250, ORUFI07G21520, ORUFI07G21580, ORUFI07G21610, ORUFI07G21650, ORUFI07G21690,
ORUFI07G21840, ORUFI07G21850, ORUFI07G21880, ORUFI07G21900, ORUFI07G21940, ORUFI07G21960, ORUFI07G21990, ORUFI07G22240, ORUFI07G22250, ORUFI07G22300, ORUFI07G22370, ORUFI07G22380, ORUFI07G22430, ORUFI07G22480, ORUFI07G22490, ORUFI07G22560, ORUFI07G22650, ORUFI07G22670, ORUFI07G22680, ORUFI07G22710, ORUFI07G22850, ORUFI07G22860, ORUFI07G22960, ORUFI07G23070, ORUFI07G23130,
ORUFI07G23160, ORUFI07G23170, ORUFI07G23190, ORUFI07G23220, ORUFI07G23320, ORUFI07G23330, ORUFI07G23360, ORUFI07G23370, ORUFI07G23420, ORUFI07G23430, ORUFI07G23440, ORUFI07G23460, ORUFI07G23510, ORUFI07G23660, ORUFI07G23720, ORUFI07G23760, ORUFI07G23790, ORUFI07G23840, ORUFI07G24030, ORUFI07G24040, ORUFI07G24120, ORUFI07G24270, ORUFI07G24280, ORUFI07G24290, ORUFI07G24320,
ORUFI07G24410, ORUFI07G24430, ORUFI07G24440, ORUFI07G24460, ORUFI07G24470, ORUFI07G24540, ORUFI07G24550, ORUFI07G24570, ORUFI07G24640, ORUFI07G24670, ORUFI07G24720, ORUFI07G24750, ORUFI07G24770, ORUFI07G24790, ORUFI07G24860, ORUFI07G24910, ORUFI07G24950, ORUFI07G24960, ORUFI07G25040, ORUFI07G25160, ORUFI07G25180, ORUFI07G25200, ORUFI07G25280, ORUFI07G25300, ORUFI07G25380,
ORUFI07G25390, ORUFI07G25510, ORUFI07G25550, ORUFI07G25570, ORUFI07G25620, ORUFI07G25670, ORUFI07G25690, ORUFI07G25730, ORUFI07G25770, ORUFI07G25780, ORUFI07G25810, ORUFI07G25840, ORUFI07G25850, ORUFI07G25920, ORUFI07G26000, ORUFI07G26010, ORUFI07G26090, ORUFI07G26100, ORUFI07G26210, ORUFI07G26230, ORUFI07G26250, ORUFI07G26270, ORUFI07G26300, ORUFI07G26330, ORUFI07G26350,
ORUFI07G26420, ORUFI07G26460, ORUFI07G26490, ORUFI07G26600, ORUFI07G26610, ORUFI07G26640, ORUFI07G26670, ORUFI07G26730, ORUFI07G26810, ORUFI07G26910, ORUFI07G26960, ORUFI07G26970, ORUFI07G27060, ORUFI07G27190, ORUFI07G27200, ORUFI07G27220, ORUFI07G27330, ORUFI07G27340, ORUFI07G27380, ORUFI07G27390, ORUFI07G27410, ORUFI07G27490, ORUFI07G27540, ORUFI07G27580, ORUFI07G27670,
ORUFI07G27700, ORUFI07G27740, ORUFI07G27760, ORUFI07G27770, ORUFI07G27780, ORUFI07G27800, ORUFI07G27850, ORUFI07G27890, ORUFI07G27920, ORUFI07G28040, ORUFI07G28050, ORUFI07G28060, ORUFI07G28070, ORUFI07G28140, ORUFI07G28210, ORUFI07G28250, ORUFI07G28330, ORUFI07G28400, ORUFI07G28420, ORUFI07G28430, ORUFI07G28440, ORUFI08G00010, ORUFI08G00030, ORUFI08G00040, ORUFI08G00090,
ORUFI08G00130, ORUFI08G00150, ORUFI08G00290, ORUFI08G00300, ORUFI08G00310, ORUFI08G00320, ORUFI08G00350, ORUFI08G00380, ORUFI08G00390, ORUFI08G00460, ORUFI08G00480, ORUFI08G00490, ORUFI08G00560, ORUFI08G00570, ORUFI08G00700, ORUFI08G00750, ORUFI08G00760, ORUFI08G00770, ORUFI08G00900, ORUFI08G00980, ORUFI08G01000, ORUFI08G01010, ORUFI08G01020, ORUFI08G01050, ORUFI08G01180,
ORUFI08G01220, ORUFI08G01230, ORUFI08G01310, ORUFI08G01430, ORUFI08G01450, ORUFI08G01480, ORUFI08G01530, ORUFI08G01540, ORUFI08G01560, ORUFI08G01580, ORUFI08G01680, ORUFI08G01710, ORUFI08G01720, ORUFI08G01750, ORUFI08G01760, ORUFI08G01850, ORUFI08G01880, ORUFI08G01890, ORUFI08G02000, ORUFI08G02010, ORUFI08G02040, ORUFI08G02080, ORUFI08G02090, ORUFI08G02170, ORUFI08G02180,
ORUFI08G02260, ORUFI08G02300, ORUFI08G02380, ORUFI08G02390, ORUFI08G02400, ORUFI08G02620, ORUFI08G02660, ORUFI08G02710, ORUFI08G02720, ORUFI08G02780, ORUFI08G02790, ORUFI08G02850, ORUFI08G02910, ORUFI08G02930, ORUFI08G02960, ORUFI08G02980, ORUFI08G03000, ORUFI08G03010, ORUFI08G03030, ORUFI08G03180, ORUFI08G03240, ORUFI08G03260, ORUFI08G03290, ORUFI08G03320, ORUFI08G03450,
ORUFI08G03470, ORUFI08G03480, ORUFI08G03560, ORUFI08G03600, ORUFI08G03650, ORUFI08G03660, ORUFI08G03720, ORUFI08G03740, ORUFI08G03770, ORUFI08G03790, ORUFI08G03800, ORUFI08G03820, ORUFI08G03830, ORUFI08G03900, ORUFI08G03950, ORUFI08G03970, ORUFI08G04010, ORUFI08G04040, ORUFI08G04130, ORUFI08G04180, ORUFI08G04200, ORUFI08G04220, ORUFI08G04230, ORUFI08G04250, ORUFI08G04270,
ORUFI08G04380, ORUFI08G04450, ORUFI08G04460, ORUFI08G04540, ORUFI08G04580, ORUFI08G04600, ORUFI08G04610, ORUFI08G04640, ORUFI08G04690, ORUFI08G04710, ORUFI08G04760, ORUFI08G04870, ORUFI08G04890, ORUFI08G04930, ORUFI08G04970, ORUFI08G04980, ORUFI08G04990, ORUFI08G05010, ORUFI08G05020, ORUFI08G05030, ORUFI08G05070, ORUFI08G05100, ORUFI08G05110, ORUFI08G05200, ORUFI08G05220,
ORUFI08G05260, ORUFI08G05320, ORUFI08G05350, ORUFI08G05360, ORUFI08G05380, ORUFI08G05390, ORUFI08G05400, ORUFI08G05410, ORUFI08G05430, ORUFI08G05460, ORUFI08G05470, ORUFI08G05490, ORUFI08G05610, ORUFI08G05660, ORUFI08G05680, ORUFI08G05690, ORUFI08G05720, ORUFI08G05750, ORUFI08G05810, ORUFI08G05880, ORUFI08G05900, ORUFI08G05990, ORUFI08G06030, ORUFI08G06040, ORUFI08G06060,
ORUFI08G06110, ORUFI08G06270, ORUFI08G06370, ORUFI08G06660, ORUFI08G06700, ORUFI08G06750, ORUFI08G06820, ORUFI08G06830, ORUFI08G06860, ORUFI08G06910, ORUFI08G06920, ORUFI08G06990, ORUFI08G07100, ORUFI08G07210, ORUFI08G07240, ORUFI08G07320, ORUFI08G07330, ORUFI08G07340, ORUFI08G07360, ORUFI08G07490, ORUFI08G07510, ORUFI08G07560, ORUFI08G07650, ORUFI08G07740, ORUFI08G07780,
ORUFI08G07830, ORUFI08G07850, ORUFI08G07870, ORUFI08G07910, ORUFI08G07930, ORUFI08G07940, ORUFI08G07970, ORUFI08G07980, ORUFI08G08020, ORUFI08G08070, ORUFI08G08140, ORUFI08G08150, ORUFI08G08160, ORUFI08G08330, ORUFI08G08340, ORUFI08G08360, ORUFI08G08380, ORUFI08G08490, ORUFI08G08540, ORUFI08G08550, ORUFI08G08560, ORUFI08G08580, ORUFI08G08600, ORUFI08G08610, ORUFI08G08710,
ORUFI08G08780, ORUFI08G08800, ORUFI08G08820, ORUFI08G08830, ORUFI08G08910, ORUFI08G08940, ORUFI08G08960, ORUFI08G09090, ORUFI08G09100, ORUFI08G09150, ORUFI08G09330, ORUFI08G09410, ORUFI08G09490, ORUFI08G09510, ORUFI08G09520, ORUFI08G09620, ORUFI08G09690, ORUFI08G09760, ORUFI08G09850, ORUFI08G09920, ORUFI08G09980, ORUFI08G10030, ORUFI08G10040, ORUFI08G10080, ORUFI08G10130,
ORUFI08G10270, ORUFI08G10280, ORUFI08G10380, ORUFI08G10430, ORUFI08G10470, ORUFI08G10500, ORUFI08G10580, ORUFI08G10750, ORUFI08G10760, ORUFI08G10890, ORUFI08G10930, ORUFI08G10940, ORUFI08G11000, ORUFI08G11010, ORUFI08G11070, ORUFI08G11090, ORUFI08G11160, ORUFI08G11300, ORUFI08G11340, ORUFI08G11350, ORUFI08G11440, ORUFI08G11460, ORUFI08G11470, ORUFI08G11500, ORUFI08G11610,
ORUFI08G11620, ORUFI08G11640, ORUFI08G11670, ORUFI08G11720, ORUFI08G11830, ORUFI08G11840, ORUFI08G11880, ORUFI08G11970, ORUFI08G12160, ORUFI08G12240, ORUFI08G12330, ORUFI08G12390, ORUFI08G12410, ORUFI08G12440, ORUFI08G12450, ORUFI08G12480, ORUFI08G12510, ORUFI08G12540, ORUFI08G12630, ORUFI08G12780, ORUFI08G12880, ORUFI08G12900, ORUFI08G12920, ORUFI08G13070, ORUFI08G13110,
ORUFI08G13130, ORUFI08G13310, ORUFI08G13510, ORUFI08G13620, ORUFI08G13630, ORUFI08G13710, ORUFI08G13940, ORUFI08G13980, ORUFI08G14050, ORUFI08G14060, ORUFI08G14070, ORUFI08G14090, ORUFI08G14100, ORUFI08G14150, ORUFI08G14180, ORUFI08G14230, ORUFI08G14260, ORUFI08G14270, ORUFI08G14370, ORUFI08G14440, ORUFI08G14590, ORUFI08G14700, ORUFI08G14760, ORUFI08G14890, ORUFI08G14910
